# Secondary metabolism > phenolics > flavonoid biosynthesis > isoflavonoids

Organism: Miscanthus sinensis
Source: MapMan bin assignment (PLAZA 5.0)

Secondary metabolism > phenolics > flavonoid biosynthesis > isoflavonoids > isoflavone synthase (1):
- Misin19G183400

Identifier: 9.2.2.9
Parent bin: Secondary metabolism > phenolics > flavonoid biosynthesis
Child terms with annotated genes: Secondary metabolism > phenolics > flavonoid biosynthesis > isoflavonoids > isoflavone synthase (1)
